Carbohydrate metabolism > starch metabolism > biosynthesis > plastidial phosphoglucose isomerase
Lonicera japonica, MapMan bin assignment (PLAZA 5.0)

Identifier: 3.2.2.1
Parent bin: Carbohydrate metabolism > starch metabolism > biosynthesis

Genes assigned to this bin (1):
- Lj4C734G7
